One subsystem of 1777.3 (emmamglass/ProbioticsAndWomensHealth), a genome-scale metabolic model of Mycobacterium gastri: 4 reactions and 4 genes.
The model file names no subsystems; reactions are grouped by the subsystem or pathway that their identifiers have in BiGG, VMH, KEGG or MetaCyc, so a group may be only a fragment of its pathway.
Identifiers like atu:Atu5434 are KEGG genes, often of other species, which seem to stand in for this genome's matching genes.

1. 2,4,6/3,5-Pentahydroxycyclohexanone hydro-lyase, EC 4.2.1.44
   2-Inosose -> DKDI + H2O  (cytosol)
   Genes: atu:Atu5434

2. 1D-myo-Inositol 1-phosphate phosphohydrolase, EC 3.1.3.25
   Inositol 1-phosphate + H2O -> L-Inositol + Phosphate  (cytosol)
   Genes: mkn:MKAN_27870 or mkn:MKAN_25370

3. 1D-myo-Inositol 4-phosphate phosphohydrolase, EC 3.1.3.25
   Inositol 4-phosphate + H2O -> Phosphate + L-Inositol  (cytosol)
   Genes: mkn:MKAN_27870 or mkn:MKAN_25370

4. Myo-Inositol-Hexaphosphate 3-Phosphohydrolase, EC 3.1.3.62, 3.1.3.8
   Phytate + H2O <-> Inositol 1,2,4,5,6-pentakisphosphate + Phosphate  (cytosol)
   Genes: nop:Nos7524_1774

Genes: atu:Atu5434, mkn:MKAN_27870, mkn:MKAN_25370, nop:Nos7524_1774

Subsystem: Inositol phosphate metabolism